A KEGG organism pathway
Organism: Psychrobacillus sp. AK 1817 (Prokaryotes > Bacteria > Bacilli > Psychrobacillus)
The steps and any description are KEGG's general ones. This genome's genes are matched to them by orthology.

Reactions:
- D-Ribose 5-phosphate + D-Glyceraldehyde 3-phosphate + L-Glutamine => Pyridoxal phosphate. D-Ribose 5-phosphate + D-Glyceraldehyde 3-phosphate + L-Glutamine <=> Pyridoxal phosphate + L-Glutamate + 3 H2O + Orthophosphate (R10089, EC 4.3.3.6). Catalysed by pyridoxal 5'-phosphate synthase pdxS subunit: pdxS (D0S48_12250); pyridoxal 5'-phosphate synthase pdxT subunit: pdxT (D0S48_12245).
- O-Phospho-4-hydroxy-L-threonine => 4-Hydroxy-L-threonine. O-Phospho-4-hydroxy-L-threonine + H2O <=> 4-Hydroxy-L-threonine + Orthophosphate (R05086, EC 4.2.3.1). Catalysed by threonine synthase: D0S48_14890.
- Pyridoxal => Pyridoxal phosphate. ATP + Pyridoxal <=> ADP + Pyridoxal phosphate (R00174, EC 2.7.1.35). Catalysed by pyridoxine kinase: thiD (D0S48_09325).
- Pyridoxine => Pyridoxine phosphate. ATP + Pyridoxine <=> ADP + Pyridoxine phosphate (R01909, EC 2.7.1.35). Catalysed by pyridoxine kinase: thiD.
- Pyridoxamine => Pyridoxamine phosphate. ATP + Pyridoxamine <=> ADP + Pyridoxamine phosphate (R02493, EC 2.7.1.35). Catalysed by pyridoxine kinase: thiD.

This pathway is Vitamin B6 metabolism - Psychrobacillus sp. AK 1817.
KEGG pathway psyh00750
Class: Metabolism > Metabolism of cofactors and vitamins

Modules complete in this genome:
- Pyridoxal phosphate biosynthesis, R5P + glyceraldehyde-3P + glutamine => pyridoxal-P (M00916)
